L-arginine degradation via ADI pathway in Mycolicibacterium arabiense

Class: Amino-acid degradation. Proteins placed by automatic annotation (unreviewed entries).

Sub-pathway: carbamoyl phosphate from L-arginine
Step 1 of 2: arginine deiminase (EC 3.5.3.6). Genes: arcA (MARA_52490, A0A7I7S5V5)
  L-arginine + H2O = L-citrulline + NH4(+) [RHEA:19597]
